EMBL GEMs Altererythrobacter ishigakiensis NBRC 107699: Valine, leucine, and isoleucine metabolism
Organism: Altererythrobacter ishigakiensis NBRC 107699
20 reactions and 18 genes.
The model file names no subsystems; reactions are grouped by the subsystem or pathway that their identifiers have in BiGG, VMH, KEGG or MetaCyc, so a group may be only a fragment of its pathway.

- H2O + (S)-3-Hydroxyisobutyryl-CoA -> CoA + H+ + 3-Hydroxy-2-methylpropanoate in the cytosol. 3-hydroxyisobutyryl-CoA hydrolase (EC 3.1.2.4), encoded by WP_067600246.1.
- NAD+ + 3-Hydroxy-2-methylpropanoate -> H+ + NADH + (S)-Methylmalonate semialdehyde in the cytosol. 3-hydroxyisobutyrate dehydrogenase (EC 1.1.1.35), encoded by WP_067596499.1.
- H+ + 2 Pyruvate -> (S)-2-Acetolactate + CO2 in the cytosol. Acetolactate synthase (EC 2.2.1.6), encoded by WP_067600485.1 or (WP_067600005.1 and WP_067600008.1).
- (R)-2,3-Dihydroxy-3-methylbutanoate + NADP+ <-> (S)-2-Acetolactate + H+ + NADPH in the cytosol. Ketol-acid reductoisomerase (2,3-dihydroxy-3-methylbutanoate) (EC 1.1.1.86), encoded by WP_067600011.1.
- O2 + 2 Isobutyryl-CoA -> 2 H2O + 2 2-Methylprop-2-enoyl-CoA in the cytosol. Acyl CoA dehydrogenase  isobutyryl CoA (EC 1.3.99.2), encoded by WP_067596601.1.
- (R)-2,3-Dihydroxy-3-methylbutanoate -> 3-Methyl-2-oxobutanoate + H2O in the cytosol. Dihydroxy-acid dehydratase (2,3-dihydroxy-3-methylbutanoate) (EC 4.2.1.9), encoded by WP_067599410.1 or WP_067601245.1.
- 3-Methyl-2-oxobutanoate + Acetyl-CoA + H2O -> 3-Carboxy-3-hydroxy-4-methylpentanoate + CoA + H+ in the cytosol. 2-isopropylmalate synthase (EC 2.3.3.13), encoded by WP_067600021.1.
- 2-Isopropylmaleate + H2O <-> 3-Carboxy-3-hydroxy-4-methylpentanoate in the cytosol. 2-isopropylmalate hydratase (EC 4.2.1.33), encoded by WP_067596420.1 or (WP_067596420.1 and WP_067596423.1).
- H2O + NAD+ + L-Valine <-> 3-Methyl-2-oxobutanoate + H+ + NADH + Ammonium in the cytosol. Valine dehydrogenase (EC 1.4.1.23, 1.4.1.9), encoded by WP_067600531.1.
- 2-Oxoglutarate + L-Valine <-> 3-Methyl-2-oxobutanoate + L-Glutamate in the cytosol. Valine transaminase (EC 2.6.1.6), encoded by WP_067598750.1.
- 2-Oxoglutarate + L-Isoleucine <-> (S)-3-Methyl-2-oxopentanoate + L-Glutamate in the cytosol. Isoleucine transaminase (EC 2.6.1.42), encoded by WP_067598750.1.
- 2-Oxoglutarate + L-Leucine <-> 4-Methyl-2-oxopentanoate + L-Glutamate in the cytosol. Leucine transaminase (EC 2.6.1.67), encoded by WP_067598750.1.
- H2O + L-Leucine + NAD+ <-> 4-Methyl-2-oxopentanoate + H+ + NADH + Ammonium in the cytosol. L leucine dehydrogenase (EC 1.4.1.9), encoded by WP_067600531.1.
- 3-Carboxy-2-hydroxy-4-methylpentanoate + NAD+ -> 3-Carboxy-4-methyl-2-oxopentanoate + H+ + NADH in the cytosol. 3-isopropylmalate dehydrogenase (EC 1.1.1.85), encoded by WP_067598768.1.
- 3-Carboxy-4-methyl-2-oxopentanoate + H+ -> 4-Methyl-2-oxopentanoate + CO2 in the cytosol. 2-Oxo-4-methyl-3-carboxypentanoate decarboxylation (EC 1.1.1.85), encoded by WP_067598768.1 (can also be spontaneous).
- 3-Carboxy-2-hydroxy-4-methylpentanoate <-> 2-Isopropylmaleate + H2O in the cytosol. 3-isopropylmalate dehydratase (EC 4.2.1.33), encoded by WP_067596420.1 or (WP_067596420.1 and WP_067596423.1).
- L-Threonine -> 2-Oxobutanoate + Ammonium in the cytosol. L-threonine deaminase (EC 4.3.1.19), encoded by WP_067596561.1 or WP_067600353.1 or WP_067601286.1.
- 2-Oxobutanoate + H+ + Pyruvate -> (S)-2-Aceto-2-hydroxybutanoate + CO2 in the cytosol. 2-aceto-2-hydroxybutanoate synthase (EC 2.2.1.6), encoded by WP_067600485.1 or (WP_067600005.1 and WP_067600008.1).
- (S)-2-Aceto-2-hydroxybutanoate + H+ + NADPH <-> (R)-2,3-Dihydroxy-3-methylpentanoate + NADP+ in the cytosol. Ketol-acid reductoisomerase (2-Acetolactate) (EC 1.1.1.86), encoded by WP_067600011.1.
- (R)-2,3-Dihydroxy-3-methylpentanoate -> (S)-3-Methyl-2-oxopentanoate + H2O in the cytosol. Dihydroxy-acid dehydratase (2,3-dihydroxy-3-methylpentanoate) (EC 4.2.1.9), encoded by WP_067599410.1 or WP_067601245.1.

Genes: WP_067600246.1, WP_067600485.1, WP_067600005.1, WP_067600008.1, WP_067596601.1, WP_067599410.1, WP_067601245.1, WP_067596499.1, WP_067598750.1, WP_067598768.1, WP_067596420.1, WP_067596423.1, WP_067600021.1, WP_067600011.1, WP_067600531.1, WP_067596561.1, WP_067600353.1, WP_067601286.1